# Carbohydrate metabolism > sucrose metabolism > biosynthesis > sucrose-phosphate synthase

Organism: Physcomitrium patens
Source: MapMan bin assignment (PLAZA 5.0)

Genes assigned to this bin (2):
- LOC112286574 (putative sucrose-phosphate synthase 2)
- LOC112292429 (putative sucrose-phosphate synthase 2)

Identifier: 3.1.2.7
Parent bin: Carbohydrate metabolism > sucrose metabolism > biosynthesis
